Starch and sucrose metabolism - Novacetimonas hansenii
KEGG pathway kha00500
Organism: Novacetimonas hansenii (Prokaryotes > Bacteria > Alphaproteobacteria > Novacetimonas)
Genes are placed on KEGG's reference pathway by orthology. The organism may not use every step.
Class: Metabolism > Carbohydrate metabolism

Trehalose biosynthesis, D-glucose-1P => trehalose (module M00565, partly present)
(1) D-Glucose 1-phosphate => ADP-glucose. Reaction R00948. No gene is listed for this step.
(2) ADP-glucose => Amylose. ADP-glucose + Amylose <=> ADP + Amylose (R02421, EC 2.4.1.21). Catalysed by starch synthase: glgA (IFJ82_08125).
(3) Amylose <=> Starch (R02110, EC 2.4.1.18). Catalysed by 1,4-alpha-glucan branching enzyme: glgB (IFJ82_08130), glgB (IFJ82_10370).
(4) Starch => Maltodextrin. Starch + n H2O <=> (n+1) Maltodextrin (R11261, EC 3.2.1.68). Catalysed by isoamylase: glgX (IFJ82_08135), glgX (IFJ82_10375).
(5) Maltodextrin <=> 1-alpha-D-[(1->4)-alpha-D-Glucosyl](n-1)-alpha-D-glucopyranoside (R01824, EC 5.4.99.15). Catalysed by (1->4)-alpha-D-glucan 1-alpha-D-glucosylmutase: treY (IFJ82_08150).
(6) 1-alpha-D-[(1->4)-alpha-D-Glucosyl](n-1)-alpha-D-glucopyranoside => alpha,alpha-Trehalose. 1-alpha-D-[(1->4)-alpha-D-Glucosyl](n-1)-alpha-D-glucopyranoside + H2O <=> alpha,alpha-Trehalose + Maltodextrin (R11256, EC 3.2.1.141). Catalysed by maltooligosyltrehalose trehalohydrolase: treZ (IFJ82_08140).

Further reactions
D-Glucose 1-phosphate => UDP-glucose. UTP + D-Glucose 1-phosphate <=> Diphosphate + UDP-glucose (R00289, EC 2.7.7.9). Catalysed by UTP--glucose-1-phosphate uridylyltransferase: galU (IFJ82_07855).
Starch => D-Glucose 1-phosphate. Starch + Orthophosphate <=> Amylose + D-Glucose 1-phosphate (R02111, EC 2.4.1.1). Catalysed by 4-alpha-glucanotransferase: malQ (IFJ82_08145).
D-Glucose 1-phosphate <=> D-Glucose 6-phosphate (R08639, EC 5.4.2.2). Catalysed by phosphoglucomutase: IFJ82_08120.
D-Glucose 1-phosphate => CDP-glucose. CTP + D-Glucose 1-phosphate <=> Diphosphate + CDP-glucose (R00956, EC 2.7.7.33). Catalysed by glucose-1-phosphate cytidylyltransferase: rfbF (IFJ82_08240).
D-Glucose => D-Glucose 6-phosphate. ATP + D-Glucose <=> ADP + D-Glucose 6-phosphate (R00299, EC 2.7.1.2). Catalysed by glucokinase: glk (IFJ82_11780); glucokinase: IFJ82_01895.
alpha,alpha-Trehalose => D-Glucose. alpha,alpha-Trehalose + H2O <=> 2 D-Glucose (R00010, EC 3.2.1.28). Catalysed by alpha,alpha-trehalase: treF (IFJ82_00485).
D-Glucose 6-phosphate <=> D-Fructose 6-phosphate (R00771, EC 5.3.1.9). Catalysed by transaldolase / glucose-6-phosphate isomerase: IFJ82_15225.
UDP-glucose + D-Glucose 6-phosphate => alpha,alpha'-Trehalose 6-phosphate. UDP-glucose + alpha-D-Glucose 6-phosphate <=> UDP + alpha,alpha'-Trehalose 6-phosphate (R02737, EC 2.4.1.15). Catalysed by trehalose 6-phosphate synthase: IFJ82_11855, IFJ82_14860.
alpha,alpha'-Trehalose 6-phosphate => alpha,alpha-Trehalose. alpha,alpha'-Trehalose 6-phosphate + H2O <=> alpha,alpha-Trehalose + Orthophosphate (R02778, EC 3.1.3.12). Catalysed by trehalose 6-phosphate phosphatase: otsB (IFJ82_14865).
Cellobiose => D-Glucose. Cellobiose + H2O <=> 2 D-Glucose (R00306, EC 3.2.1.21). Catalysed by beta-glucosidase: IFJ82_12905, IFJ82_13620.
Cellodextrin => Cellobiose + D-Glucose. Cellodextrin + (n-2) H2O <=> (n-2) D-Glucose + Cellobiose (R02887, EC 3.2.1.21). Catalysed by beta-glucosidase: IFJ82_12905, IFJ82_13620.
ADP-glucose => D-Glucose 1-phosphate. ADP-glucose + H2O <=> AMP + D-Glucose 1-phosphate (R00951, EC 3.6.1.21). Catalysed by ADP-sugar diphosphatase: IFJ82_10030.
Maltose => D-Glucose + Amylose. Amylose + n D-Glucose <=> n Maltose (R05196, EC 2.4.1.25). Catalysed by 4-alpha-glucanotransferase: malQ.
D-Fructose => D-Fructose 6-phosphate. ATP + D-Fructose <=> ADP + D-Fructose 6-phosphate (R00760, EC 2.7.1.4). Catalysed by fructokinase: IFJ82_07395.
UDP-glucose => Cellulose. UDP-glucose + Cellulose <=> UDP + Cellulose (R02889, EC 2.4.1.12). Catalysed by cellulose synthase (UDP-forming): bcsA (IFJ82_02530).
beta-D-Glucoside => D-Glucose. beta-D-Glucoside + H2O <=> D-Glucose + ROH (R03527, EC 3.2.1.21). Catalysed by beta-glucosidase: IFJ82_12905, IFJ82_13620.
